# Quorum sensing - Halomonas sp. R57-5
KEGG pathway ham02024
Organism: Halomonas sp. R57-5 (Prokaryotes > Bacteria > other Gammaproteobacteria > Halomonas)
Genes are placed on KEGG's reference pathway by orthology. The organism may not use every step.
Class: Cellular Processes > Cellular community - prokaryotes

Quorum sensing (QS) is a regulatory system that allows bacteria to share information about cell density and adjust gene expression accordingly. All QS bacteria produce and release chemical signal molecules called autoinducers (AIs) that increase in concentration as a function of cell density. The most commonly studied AIs belong to one of the following three categories: acylated homoserine lactones, also referred to as AI-1, used by Gram-negative bacteria; peptide signals, used by Gram-positive bacteria; and AI-2, used by both Gram-negative and Gram-positive bacteria. QS can be divided into at least 4 steps: production of AIs by the bacterial cell; release of AIs, either actively or passively, into the surrounding environment; recognition of AIs by specific receptors; and leading to changes in gene regulation once they exceed a threshold concentration. The processes controlled by QS include virulence, competence, conjugation, antibiotic production, motility, sporulation, and biofilm formation.

## Interactions and regulation (reference wiring, genes placed by orthology)
- HALO4574 [qseC] group (HALO4574 [qseC], HALO2720 [qseC], HALO0186 [qseC], HALO0316 [qseC], HALO3281 [qseC]) activates HALO2721 [qseB] group (HALO2721 [qseB], HALO0185 [qseB], HALO4575 [qseB], HALO0317 [qseB], HALO3282 [qseB]) and HALO2010 [kdpE] by phosphorylation.
- HALO2721 [qseB] group induces expression of HALO4451 [flhD] and HALO4450 [flhC].
- HALO1236 [luxS] is linked to R-THMF (relation type not given).

## Genes
- HALO1236: Autoinducer-2 production protein LuxS [K07173; EC 4.4.1.21]
- HALO2679: ATPase AAA [K10912]
- HALO2998: RNA-binding protein Hfq [K03666]
- HALO2838: ADC synthase [K01657; EC 4.1.3.27]
- HALO1835: Anthranilate synthase component II [K01658; EC 4.1.3.27]
- HALO2839: Anthranilate synthase, glutamine amidotransferase [K01658; EC 4.1.3.27]
- HALO4041: Phospho-2-dehydro-3-deoxyheptonate aldolase [K01626; EC 2.5.1.54]
- HALO2860: Phospho-2-dehydro-3-deoxyheptonate aldolase, Tyr-sensitive [K01626; EC 2.5.1.54]
- HALO0728: Phenazine biosynthesis PhzC/PhzF protein [K06998; EC 5.3.3.17]
- HALO4574: Sensor protein qseC [K07645; EC 2.7.13.3]
- HALO2720: ATPase-like, ATP-binding domain [K07645; EC 2.7.13.3]
- HALO0186: ATPase-like, ATP-binding domain [K07645; EC 2.7.13.3]
- HALO0316: ATPase-like, ATP-binding domain [K07645; EC 2.7.13.3]
- HALO3281: Sensor protein qseC [K07645; EC 2.7.13.3]
- HALO2721: Transcriptional regulatory protein QseB [K07666]
- HALO0185: Signal transduction response regulator, receiver domain [K07666]
- HALO4575: Signal transduction response regulator, receiver domain [K07666]
- HALO0317: CheY-like superfamily [K07666]
- HALO3282: CheY-like superfamily [K07666]
- HALO4451: Flagellar transcriptional regulator FlhD [K02403]
- HALO4450: Flagellar transcriptional regulator FlhC [K02402]
- HALO2010: Two-component response regulator KdpE [K07667]
- HALO2096: Bacterial extracellular solute-binding, family 1 [K02055]
- HALO0420: Putative uncharacterized protein [K02055]
- HALO1577: ABC transporter substrate-binding protein [K02055]
- HALO2094: Spermidine/putrescine ABC transporter permease [K02053]
- HALO2095: Binding-protein-dependent transport systems inner membrane component [K02053]
- HALO1575: ABC transporter permease [K02053]
- HALO1576: ABC transporter permease [K02054]
- HALO2093: Ferric transporter subunit ATP-binding component of ABC transporter CP4-6 prophage [K02052]
- HALO3098: Spermidine/putrescine import ATP-binding protein PotA [K02052]
- HALO1580: ABC transporter ATP-binding protein [K02052]
- HALO0369: Extracellular ligand-binding receptor [K01999]
- HALO4402: ABC transporter periplasmic protein [K01999]
- HALO3243: ABC transporter substrate binding protein [K01999]
- HALO1924: ABC transporter substrate-binding protein [K01999]
- HALO2824: Putative uncharacterized protein [K01999]
- HALO0370: ABC transporter, permease [K01997]
- HALO4400: ABC transporter permease [K01997]
- HALO3244: ABC transporter, permease [K01997]
- HALO2823: ABC transporter, permease [K01997]
- HALO4401: High-affinity branched-chain amino acid transport system permease protein BraE [K01998]
- HALO2822: Branched-chain amino acid ABC transporter permease [K01998]
- HALO0371: ABC transporter, permease [K01998]
- HALO3245: Inner-membrane translocator [K01998]
- HALO0372: ABC transporter ATP-binding protein [K01995]
- HALO3246: Putative branched-chain amino acid transport ATP-binding protein LivG [K01995]
- HALO2826: High-affinity branched-chain amino acid transport ATP-binding protein BraF [K01995]
- HALO4399: ABC transporter ATP-binding protein [K01996]
- HALO2825: Branched-chain amino acid ABC transporter ATP-binding protein [K01996]
- HALO0373: Branched-chain amino acid ABC transporter ATP-binding protein [K01996]
- HALO3247: High-affinity branched-chain amino acid transport ATP-binding protein BraG [K01996]
- HALO1621: Acyl-homoserine lactone synthase [K22956; EC 2.3.1.184]
- HALO4422: Putative uncharacterized protein [K20276]
- HALO3153: Putative uncharacterized protein [K20276]
- HALO1883: AMP-dependent synthetase/ligase [K01897; EC 6.2.1.3]
- HALO2336: AMP-dependent synthetase/ligase [K01897; EC 6.2.1.3]
- HALO2485: Zinc uptake regulation protein [K09823]
- HALO3481: GTP cyclohydrolase-2 [K01497; EC 3.5.4.25]
- HALO0249: GTP cyclohydrolase-2-GTP cyclohydrolase II [K01497; EC 3.5.4.25]
- HALO3274: Riboflavin biosynthesis protein RibD [K11752; EC 3.5.4.26, 1.1.1.193]
- HALO3482: Riboflavin biosynthesis protein ribD [K11752; EC 3.5.4.26, 1.1.1.193]
- HALO4101: Extracellular solute-binding protein [K15580]
- HALO4102: ABC transporter permease [K15581]
- HALO4103: Binding-protein-dependent transport systems inner membrane component [K15582]
- HALO4104: ABC transporter ATP-binding protein [K10823, K15583]
- HALO4291: Extracellular solute-binding protein [K02035]
- HALO2119: Bacterial extracellular solute-binding protein, family 5 [K02035]
- HALO3899: Extracellular solute-binding protein [K02035]
- HALO3923: ABC transporter, substrate-binding protein [K02035]
- HALO4001: Putative uncharacterized protein [K02035]
- HALO4003: Extracellular solute-binding protein, family 5 [K02035]
- HALO0613: Bacterial extracellular solute-binding protein, family 5 [K02035]
- HALO3358: Protein XP55 [K02035]
- HALO4290: Putative peptide transporter permease subunit: membrane component of ABC superfamily [K02033]
- HALO2118: Binding-protein-dependent transport systems inner membrane component [K02033]
- HALO3900: Oligopeptide ABC transporter [K02033]
- HALO3922: ABC-type transporter, integral membrane subunit [K02033]
- HALO4004: Binding-protein-dependent transport systems inner membrane component [K02033]
- HALO0612: Binding-protein-dependent transport systems inner membrane component [K02033]
- HALO3359: Oligopeptide transport system permease protein AppB [K02033]
- HALO4289: Binding-protein-dependent transport systems inner membrane component [K02034]
- HALO2117: Binding-protein-dependent transport systems inner membrane component [K02034]
- HALO3901: Binding-protein-dependent transport systems inner membrane component [K02034]
- HALO3921: ABC-type transporter, integral membrane subunit [K02034]
- HALO4005: ABC-type dipeptide/oligopeptide/nickel transport system, permease component [K02034]
- HALO0611: Binding-protein-dependent transport systems inner membrane component [K02034]
- HALO3360: Binding-protein-dependent transport systems inner membrane component [K02034]
- HALO4292: Putative peptide transport fused subunits of ABC superfamily: ATP-binding components [K02031]
- HALO2116: Oligopeptide transport ATP-binding protein oppD [K02031]
- HALO3902: ABC transporter ATP-binding protein [K02031]
- HALO3920: ABC transporter related protein [K02031]
- HALO0610: Putative uncharacterized protein [K02031]
- HALO3361: Oligopeptide transport ATP-binding protein oppD [K02031]
- HALO4006: Antimicrobial peptide transporter subunit ATP-binding component of ABC superfamily transporter [K02031]
- HALO4007: Dipeptide transport ATP-binding protein DppF [K02032]
- HALO2115: Putative oligopeptide transport ATP-binding protein ykfD [K02032]
- HALO4530: Membrane protein insertase YidC [K03217]
- HALO4393: Protein translocase subunit SecE [K03073]
- HALO4205: Protein-export membrane protein SecG [K03075]
- HALO4360: Protein translocase subunit SecY [K03076]
- HALO3928: Preprotein translocase subunit YajC [K03210]
- HALO2917: Protein translocase subunit SecA [K03070; EC 7.4.2.8]
- HALO4091: Signal recognition particle receptor FtsY [K03110]
- HALO4495: Protein-export protein SecB [K03071]
- HALO4120: Signal recognition particle protein-Fifty-four homolog [K03106; EC 3.6.5.4]
